Organism: Rattus norvegicus
EC: 6.2.1.-; 6.2.1.3

## Reactions catalysed
Phytanic acid + Adenosine triphosphate + Coenzyme A => Phytanoyl-CoA + Adenosine diphosphate + Pyrophosphate

## Function
Acyl-CoA synthetase probably involved in bile acid metabolism. Proposed to activate C27 precursors of bile acids to their CoA thioesters derivatives before side chain cleavage via peroxisomal beta-oxidation occurs. In vitro, activates 3-alpha,7-alpha,12-alpha-trihydroxy-5-beta-cholestanate (THCA), the C27 precursor of cholic acid deriving from the de novo synthesis from cholesterol. Does not utilize C24 bile acids as substrates. In vitro, also activates long- and branched-chain fatty acids and may have additional roles in fatty acid metabolism. May be involved in translocation of long-chain fatty acids (LFCA) across membranes (By similarity).

Enzyme or complex: Very long-chain acyl-CoA synthetase (Slc27a2, UniProt P97524)